Pathway: Carbapenem biosynthesis - Natronosporangium hydrolyticum
KEGG pathway nhy00332
Organism: Natronosporangium hydrolyticum (Prokaryotes > Bacteria > Actinomycetota > Natronosporangium)
Derived from the reference map by orthology, which does not show that the pathway is active here.
Class: Metabolism > Biosynthesis of other secondary metabolites

Carbapenems are broad-spectrum beta-lactam antibiotics, which are often considered as the antibiotics of last resort. A naturally occurring carbapenem, thienamycin, was first discovered in Streptomyces cattleya. This diagram shows how a simple carbapenem, carbapenem-3-carboxylate, is synthesized from malonyl-CoA and pyrroline-5-carboxylate. For structurally complex carbapenems, such as thienamycin, olivanic acid, epi-thienamycin and carbapenems of the OA-6129 group, uncertainty remains about the mechanism and timing for the inversion of the C-5 carbapenam bridgehead, the desaturation of the C-2/C-3 bond and the attachment of the C-2 and C-6 side chains.

## Reactions
- L-Glutamate => L-Glutamyl 5-phosphate. ATP + L-Glutamate <=> ADP + L-Glutamyl 5-phosphate (R00239, EC 2.7.2.11). Catalysed by glutamate 5-kinase: JQS43_02735.
- L-Glutamyl 5-phosphate => L-Glutamate 5-semialdehyde. L-Glutamate 5-semialdehyde + Orthophosphate + NADP+ <=> L-Glutamyl 5-phosphate + NADPH + H+ (R03313, EC 1.2.1.41). Catalysed by glutamate-5-semialdehyde dehydrogenase: JQS43_02730.

## Compounds on the reference map, across all species
CoA; L-Glutamate; Malonyl-CoA; L-Proline; Pantetheine; Pantetheine 4'-phosphate; L-Glutamate 5-semialdehyde; L-Glutamyl 5-phosphate; (S)-1-Pyrroline-5-carboxylate; Thienamycin; (5R)-Carbapen-2-em-3-carboxylate; Epithienamycin E; (2S,5S)-trans-Carboxymethylproline; (3S,5S)-Carbapenam-3-carboxylic acid; 8-Dehydroxythienamycin; Northienamycin; PS-5; OA-6129 B1; OA-6129 B2; N-Acetylthienamycin; Epithienamycin F; OA-6129 A; OA-6129 C; MM 4550; Deacetylepithienamycin F; C20818; C20819; 2,3-Dihydrothienamycin; C20821; C20822; C20823; (2R,3R,5R)-2-(S-Pantetheinyl)-carbapenam-3-carboxylate; (2R,3R,5S,6R)-6-(Methyl)-2-(S-pantetheinyl)-carbapenam-3-carboxylate; (2R,3R,5S,6R)-6-(Ethyl)-2-(S-pantetheinyl)-carbapenam-3-carboxylate; C23073

## Related pathways
- Arginine and proline metabolism
